A KEGG organism pathway
Organism: Drosophila simulans (Eukaryotes > Animals > Insects > Diptera)
The steps and any description are KEGG's general ones. This genome's genes are matched to them by orthology.

Genes:
* Dsim_GD14693 (Dsimw501_GD14693): 3beta-hydroxy-Delta5-steroid dehydrogenase / steroid Delta-isomerase [K00070; EC 1.1.1.145, 5.3.3.1]
* Dsim_GD16109 (Dsimw501_GD16109): uncharacterized protein [K00072; EC 1.1.1.153]
* Dsim_GD16111 (Dsimw501_GD16111): uncharacterized protein [K00072; EC 1.1.1.153]
* Dsim_GD14155 (Dsimw501_GD14155): uncharacterized protein [K00357; EC 1.5.1.34]
* Dsim_GD13115 (Dsimw501_GD13115): uncharacterized protein [K00501; EC 1.14.16.2]
* Dsim_GD20048 (Dsimw501_GD20048): uncharacterized protein [K00922; EC 2.7.1.153]
* Dsim_GD18847 (Dsimw501_GD18847): uncharacterized protein [K01052; EC 3.1.1.13]
* Dsim_GD18848 (Dsimw501_GD18848): uncharacterized protein [K01052; EC 3.1.1.13]
* Dsim_GD20506 (Dsimw501_GD20506): uncharacterized protein [K01052; EC 3.1.1.13]
* Dsim_GD22241 (Dsimw501_GD22241): uncharacterized protein, isoform A [K01052; EC 3.1.1.13]
* Dsim_GD23714 (Dsimw501_GD23714): uncharacterized protein [K01052; EC 3.1.1.13]
* Dsim_GD24968 (Dsimw501_GD24968): uncharacterized protein [K01052; EC 3.1.1.13]
* Dsim_GD25632 (Dsimw501_GD25632): uncharacterized protein [K01052; EC 3.1.1.13]
* Dsim_GD28358 (Dsimw501_GD28358): uncharacterized protein, isoform A [K01052; EC 3.1.1.13]
* Dsim_GD11572 (Dsimw501_GD11572): uncharacterized protein, isoform A [K01495; EC 3.5.4.16]
* Dsim_Ddc (Dsimw501_GD21778): Ddc, isoform A [K01593; EC 4.1.1.28, 4.1.1.105]
* Dsim_GD28180 (Dsimw501_GD28180): uncharacterized protein [K01737; EC 4.2.3.12, 4.1.2.50]
* Dsim_GD23016 (Dsimw501_GD23016): uncharacterized protein, isoform A [K02649]
* Dsim_GD21574 (Dsimw501_GD21574): uncharacterized protein [K03083; EC 2.7.11.26]
* Dsim_GD24735 (Dsimw501_GD24735): uncharacterized protein, isoform C [K03083; EC 2.7.11.26]
* Dsim_GD14466 (Dsimw501_GD14466): uncharacterized protein, isoform A [K03283]
* Dsim_Hsp68 (Dsimw501_GD18326): Hsp68 [K03283]
* Dsim_GD18878 (Dsimw501_GD18878): uncharacterized protein [K03283]
* Dsim_Hsc70-4 (Dsimw501_GD18998): Hsc70-4 [K03283]
* Dsim_Hsp70Ba (Dsimw501_GD20560): Hsp70Ba [K03283]
* Dsim_Hsp70Aa (Dsimw501_GD20621): Heat-shock-protein-70Aa [K03283]
* Dsim_Hsp83 (Dsimw501_GD13739): heat shock protein 83 [K04079]
* Dsim_GD27412 (Dsimw501_GD27412): uncharacterized protein [K04145]
* Dsim_GD17519 (Dsimw501_GD17519): uncharacterized protein [K04224]
* Dsim_GD20709 (Dsimw501_GD20709): uncharacterized protein, isoform B [K04224]
* Dsim_GD19184 (Dsimw501_GD19184): uncharacterized protein, isoform B [K04249]
* Dsim_GD12727 (Dsimw501_GD12727): uncharacterized protein [K04280]
* Dsim_GD22549 (Dsimw501_GD22549): uncharacterized protein, isoform A [K04280]
* Dsim_GD10610 (Dsimw501_GD10610): uncharacterized protein, isoform B [K04347]
* Dsim_GD28120 (Dsimw501_GD28120): uncharacterized protein [K04347]
* Dsim_Dsor1 (Dsimw501_GD16945): Dsor1, isoform C [K04368; EC 2.7.12.2]
* Dsim_GD28502 (Dsimw501_GD28502): uncharacterized protein [K04371; EC 2.7.11.24]
* Dsim_GD24316 (Dsimw501_GD24316): uncharacterized protein, isoform D [K04374]
* Dsim_hop (Dsimw501_GD15992): hop [K04447; EC 2.7.10.2]
* Dsim_GD15385 (Dsimw501_GD15385): uncharacterized protein [K04448]
* Dsim_GD19074 (Dsimw501_GD19074): uncharacterized protein, isoform A [K04456; EC 2.7.11.1]
* Dsim_GD16050 (Dsimw501_GD16050): uncharacterized protein [K04498; EC 2.3.1.48]
* Dsim_GD21590 (Dsimw501_GD21590): uncharacterized protein, isoform B [K04501]
* Dsim_GD10742 (Dsimw501_GD10742): uncharacterized protein, isoform A [K04534]
* Dsim_GD17247 (Dsimw501_GD17247): uncharacterized protein, isoform B [K04536]
* Dsim_GD16125 (Dsimw501_GD16125): uncharacterized protein [K04539]
* Dsim_GD23592 (Dsimw501_GD23592): uncharacterized protein [K04547]
* Dsim_GD27429 (Dsimw501_GD27429): uncharacterized protein, isoform A [K04547]
* Dsim_GD10893 (Dsimw501_GD10893): uncharacterized protein, isoform E [K04578]
* Dsim_GD11050 (Dsimw501_GD11050): uncharacterized protein, isoform A [K04578]
* Dsim_GD13099 (Dsimw501_GD13099): uncharacterized protein [K04630]
* Dsim_GD11812 (Dsimw501_GD11812): uncharacterized protein, isoform A [K04632]
* Dsim_GD10904 (Dsimw501_GD10904): uncharacterized protein, isoform D [K04634]
* Dsim_GD10905 (Dsimw501_GD10905): uncharacterized protein [K04634]
* Dsim_GD10906 (Dsimw501_GD10906): uncharacterized protein, isoform A [K04634]
* Dsim_GD15920 (Dsimw501_GD15920): uncharacterized protein [K04650]
* Dsim_GD15359 (Dsimw501_GD15359): uncharacterized protein, isoform D [K04675; EC 2.7.11.30]
* Dsim_GD24041 (Dsimw501_GD24041): uncharacterized protein, isoform J [K04851]
* Dsim_GD16210 (Dsimw501_GD16210): uncharacterized protein [K04854]
* Dsim_GD21120 (Dsimw501_GD21120): uncharacterized protein, isoform AC [K04936]
* Dsim_GD11966 (Dsimw501_GD11966): uncharacterized protein, isoform C [K04967]
* Dsim_GD17578 (Dsimw501_GD17578): uncharacterized protein [K04967]
* Dsim_GD19971 (Dsimw501_GD19971): uncharacterized protein [K05087; EC 2.7.10.1]
* Dsim_GD14728 (Dsimw501_GD14728): uncharacterized protein, isoform A [K05175]
* Dsim_GD24823 (Dsimw501_GD24823): uncharacterized protein [K05175]
* Dsim_Rdl (Dsimw501_GD12940): resistance to dieldrin, isoform D [K05181]
* Dsim_GD24824 (Dsimw501_GD24824): uncharacterized protein, isoform A [K05181]
* Dsim_GD13965 (Dsimw501_GD13965): uncharacterized protein [K05199]
* Dsim_GD14162 (Dsimw501_GD14162): uncharacterized protein, isoform A [K05199]
* Dsim_GD19612 (Dsimw501_GD19612): uncharacterized protein [K05208]
* Dsim_GD16419 (Dsimw501_GD16419): uncharacterized protein, isoform H [K05210]
* Dsim_GD28130 (Dsimw501_GD28130): uncharacterized protein [K05459]
* Dsim_GD16687 (Dsimw501_GD16687): uncharacterized protein, isoform C [K05858; EC 3.1.4.11]
* Dsim_GD23017 (Dsimw501_GD23017): uncharacterized protein, isoform A [K05858; EC 3.1.4.11]
* Dsim_GD17392 (Dsimw501_GD17392): uncharacterized protein [K05870]
* Dsim_Rpd3 (Dsimw501_GD13856): Rpd3 [K06067; EC 3.5.1.98]
* Dsim_GD11499 (Dsimw501_GD11499): hormone-sensitive lipase [K07188; EC 3.1.1.79]
* Dsim_GD14826 (Dsimw501_GD14826): uncharacterized protein, isoform B [K07197]
* Dsim_GD23862 (Dsimw501_GD23862): uncharacterized protein [K07203; EC 2.7.11.1]
* Dsim_GD13960 (Dsimw501_GD13960): uncharacterized protein [K07375]
* Dsim_GD15076 (Dsimw501_GD15076): uncharacterized protein, isoform C [K07375]
* Dsim_GD20798 (Dsimw501_GD20798): uncharacterized protein [K07375]
* Dsim_GD25319 (Dsimw501_GD25319): uncharacterized protein [K07375]
* Dsim_GD28531 (Dsimw501_GD28531): uncharacterized protein, isoform B [K07375]
* Dsim_rut (Dsimw501_GD15838): rutabaga [K08041; EC 4.6.1.1]
* Dsim_GD14841 (Dsimw501_GD14841): uncharacterized protein, isoform C [K08042; EC 4.6.1.1]
* Dsim_GD29214 (Dsimw501_GD29214): uncharacterized protein [K08043; EC 4.6.1.1]
* Dsim_GD12142 (Dsimw501_GD12142): uncharacterized protein, isoform B [K08048; EC 4.6.1.1]
* Dsim_GD27717 (Dsimw501_GD27717): uncharacterized protein [K08049; EC 4.6.1.1]
* Dsim_GD20550 (Dsimw501_GD20550): uncharacterized protein, isoform A [K08187]
* Dsim_GD21688 (Dsimw501_GD21688): uncharacterized protein [K08558]
* Dsim_GD14552 (Dsimw501_GD14552): uncharacterized protein, isoform A [K09048]
* Dsim_GD27089 (Dsimw501_GD27089): uncharacterized protein, isoform A [K09183]
* Dsim_GD21780 (Dsimw501_GD21780): uncharacterized protein [K09374]
* Dsim_GD15773 (Dsimw501_GD15773): uncharacterized protein, isoform A [K10151]
* Dsim_GD20060 (Dsimw501_GD20060): uncharacterized protein, isoform D [K11224]
* Dsim_GD16628 (Dsimw501_GD16628): uncharacterized protein [K13370; EC 1.1.1.62, 1.1.1.239]
* Dsim_GD22800 (Dsimw501_GD22800): uncharacterized protein, isoform C [K13411; EC 1.6.3.1, 1.11.1.-]
* Dsim_GD20410 (Dsimw501_GD20410): uncharacterized protein [K13596; EC 2.7.11.30]
* Dsim_GD12100 (Dsimw501_GD12100): uncharacterized protein, isoform B [K15144]
* Dsim_GD13562 (Dsimw501_GD13562): uncharacterized protein [K15156]
* Dsim_GD22290 (Dsimw501_GD22290): uncharacterized protein, isoform B [K16172]
* Dsim_GD20889 (Dsimw501_GD20889): uncharacterized protein [K17894]
* Dsim_GD29153 (Dsimw501_GD29153): uncharacterized protein, isoform B [K22687]
* Dsim_GD24642 (Dsimw501_GD24642): uncharacterized protein [K23605]

Name of this pathway: map04900 - Drosophila simulans
KEGG pathway dsi04900
